A KEGG organism pathway
Organism: Saccharomonospora viridis (Prokaryotes > Bacteria > Actinomycetota > Saccharomonospora)
The steps and any description are KEGG's general ones. This genome's genes are matched to them by orthology.

[Reactions]
  L-Selenocysteine => L-Alanine + Hydrogen selenide. L-Selenocysteine + Reduced acceptor <=> Hydrogen selenide + L-Alanine + Acceptor (R03599, EC 4.4.1.16). Catalysed by cysteine desulfurase / selenocysteine lyase: Svir_16160, Svir_17050.
  Hydrogen selenide => Selenophosphoric acid. ATP + Hydrogen selenide + H2O <=> AMP + Selenophosphoric acid + Orthophosphate (R03595, EC 2.7.9.3). Catalysed by selenide, water dikinase: Svir_16910.
  L-Seryl-tRNA(Sec) + Selenophosphoric acid => L-Selenocysteinyl-tRNA(Sec). L-Seryl-tRNA(Sec) + Selenophosphoric acid <=> L-Selenocysteinyl-tRNA(Sec) + Orthophosphate (R08219, EC 2.9.1.1). Catalysed by L-seryl-tRNA(Ser) seleniumtransferase: Svir_16930.
  Selenate => Adenylyl selenate. ATP + Selenate <=> Diphosphate + Adenylyl selenate (R04929, EC 2.7.7.4). Catalysed by sulfate adenylyltransferase subunit 1: Svir_12800; sulfate adenylyltransferase subunit 2: Svir_12810.
  L-Selenocysteine => L-Selenocystathionine. O-Phosphorylhomoserine + L-Selenocysteine <=> L-Selenocystathionine + Orthophosphate (R04944, EC 2.5.1.48). Catalysed by cystathionine gamma-synthase: Svir_31860.
  Selenohomocysteine => L-Selenomethionine. Selenohomocysteine + 5-Methyltetrahydropteroyltri-L-glutamate <=> L-Selenomethionine + Tetrahydropteroyltri-L-glutamate (R09365, EC 2.1.1.13). Catalysed by 5-methyltetrahydrofolate--homocysteine methyltransferase: Svir_27020.
  L-Selenomethionine => Selenomethionyl-tRNA(Met). ATP + L-Selenomethionine + tRNA(Met) <=> AMP + Diphosphate + Selenomethionyl-tRNA(Met) (R04773, EC 6.1.1.10). Catalysed by methionyl-tRNA synthetase: Svir_32490.
  L-Selenocysteine => L-Selenocystathionine. O-Succinyl-L-homoserine + L-Selenocysteine <=> L-Selenocystathionine + Succinate (R04946, EC 2.5.1.48). Catalysed by cystathionine gamma-synthase: Svir_31860.
  Selenite => Hydrogen selenide. Hydrogen selenide + 3 NADP+ + 3 H2O <=> Selenite + 3 NADPH + 5 H+ (R03596, EC 1.8.1.9). Catalysed by thioredoxin reductase (NADPH): Svir_39670.
  Methylselenic acid => Methaneselenol. 2 NADPH + 2 H+ + Methylselenic acid <=> 2 NADP+ + 2 H2O + Methaneselenol (R09372, EC 1.8.1.9). Catalysed by thioredoxin reductase (NADPH): Svir_39670.

The pathway described above: Selenocompound metabolism - Saccharomonospora viridis
KEGG pathway svi00450
Class: Metabolism > Metabolism of other amino acids
